Organism: Physcomitrium patens
Source: MapMan bin assignment (PLAZA 5.0)

Genes assigned to this bin (2):
- LOC112272708 (protein MET1, chloroplastic)
- Pp3c22_13930

MapMan bin: Photosynthesis > photophosphorylation > photosystem II > repair and reassembly cycle > assembly factor (MET1)
Identifier: 1.1.1.4.7
Parent bin: Photosynthesis > photophosphorylation > photosystem II > repair and reassembly cycle
